Ectoine biosynthesis in Arthrobacter pityocampae

Class: Amine and polyamine biosynthesis. Proteins placed by automatic annotation (unreviewed entries).

Sub-pathway: L-ectoine from L-aspartate 4-semialdehyde
Step 1 of 3: diaminobutyrate--2-oxoglutarate transaminase (EC 2.6.1.76). Genes: ectB (C4K88_05155, A0A2S5IZV2)
  L-2,4-diaminobutanoate + 2-oxoglutarate = L-aspartate 4-semialdehyde + L-glutamate [RHEA:11160]
